Organism: Colletotrichum salicis. Proteins placed by automatic annotation (unreviewed entries).

Sub-pathway: acetyl-CoA from acetate
Step 1 of 2: acetate kinase (EC 2.7.2.1). Genes: CSAL01_01244 (A0A135UQL4)
  acetate + ATP = acetyl phosphate + ADP [RHEA:11352]

Pathway: acetyl-CoA biosynthesis (metabolic intermediate biosynthesis) in Colletotrichum salicis.
